L-arginine degradation I (arginase pathway)

Organism: Zostera marina
Source: ZmarinaCyc enzyme list, placed on PMN pathways by enzyme name (computationally predicted pathway/genome database)

Steps:
1. H2O + L-arginine => urea + L-ornithine (EC 3.5.3.1; ARGINASE-RXN)
   enzyme: arginase, encoded by Zosma06g03160, Zosma06g03190
2. L-ornithine + 2-oxoglutarate => L-glutamate + L-glutamate 5-semialdehyde (EC 2.6.1.13; ORNITHINE-GLU-AMINOTRANSFERASE-RXN)
   enzyme: ornithine aminotransferase, encoded by Zosma04g27130
3. L-glutamate 5-semialdehyde + H2O + NAD+ => L-glutamate + NADH + 2 H+ (EC 1.2.1.88; RXN-14116)
   no enzyme is linked to this step in the database

Genes (3): Zosma06g03160, Zosma06g03190, Zosma04g27130

Identifier: ARGASEDEG-PWY
Synonyms: L-arginase degradative pathway; L-glutamate biosynthesis
Pathway class: L-arginine Degradation; L-glutamate Biosynthesis
Evidence in the reference record: computational

Summary (from the reference record of this pathway):
General Background Arginase-mediated L-arginine degradation is widely distributed in the biosphere, and is found in all primary kingdoms [PMID 8759304]. The first step in this process, catalyzed by the enzyme arginase, is the hydrolysis of L-arginine to form L-ornithine and urea. There are many variations of the arginase pathway, since the fate of the products of the arginase reaction may be different in different organisms. Variants of arginase-based L-arginine-degradation pathways include arginine degradation I (arginase pathway), arginine degradation VI (arginase 2 pathway), and arginine degradation VII (arginase 3 pathway). About This Pathway This variant is the "classical" arginase pathway, having the widest distribution. The pathway is found in mammals as well as many bacteria. In this pathway L-arginine is converted into L-glutamate in a series of three steps; following the initial step, catalyzed by arginase, L-ornithine is converted to L-glutamate γ-semialdehyde by ornithine aminotransferase (OAT). L-glutamate γ-semialdehyde undergoes a spontaneous conversion to (S)-1-pyrroline-5-carboxylate, which is then converted in the third step, catalyzed by Δ-1-pyrroline-5-carboxylate dehydrogenase, to L-glutamate. In a subsequent step glutamate dehydrogenase (GDH) removes the amino group from L-glutamate, generating 2-oxoglutarate, which is fed to the TCA cycle (see glutamate degradation I). Such conversion into L-glutamate is a common route for the degradation of amino acids, including L-glutamine, L-histidine, and L-proline (see the pathways glutamine degradation I, histidine degradation I and proline degradation). In mammals, the enzymes catalyzing the reactions of this pathway are present in the mitochondrial matrix. There are two isoforms of mammalian arginases - a mitochondrial form, including the humane arginase type 2, and a cytosolic form, which includes the human arginase type 1. The cytosolic arginases, however, are believed to be involved mostly in the urea cycle (see urea cycle) [PMID 6408859], although this notion has been questioned [PMID 15050972]. Human arginases were found in many tissues, including kidney and prostate, brain, skeletal muscle, placenta, lung, mammary gland, macrophage, uterus, testis, and gut [PMID 9256072, 15050972]. In prokaryotes, this pathway is used for the catabolism of L-arginine as either a carbon or a nitrogen source. Arginases have been detected in and characterized from several species, including bacilii [PMID 2029528, 7540694], agrobacteria [PMID 3758074, 3957872], cyanobacteria [PMID 100070, 10648527], Proteus spp. [PMID 4579440], Thermus aquaticus [PMID 64178], and mycobacteria [PMID 13192096]. However, in most of these cases the fate of L-ornithine is not known [PMID 3534538]. In some cases L-arginine can can be utilized by the organism as both carbon and nitrogen source, while in others it is used only as a nitrogen source. In addition, some organisms possess the enzyme urease, which converts the urea formed by arginase into carbon monoxide and ammonia, a favorite nitrogen source. In some strains, such as Bacillus licheniformis, the pathway is subject to strong catabolite repression during growth on glucose [PMID 5674049]. In some strains, the pathway is also subject to nitrogen catabolite repression. Such regulation is species specific and is not universal [PMID 6124533]. Although this pathway was not originally believed to act in plants, later studies provided evidence for its existence [PMID 18419821, 18621980]. For example, in Pinus sylvestris (Scots pine), this pathway appears to be required to provide the glutamate that is needed for glutamine biosynthesis during the early stages of seed germination [PMID 18621980]. However, further work will be required to determine if this is the only pathway that operates in plants, or whether additional pathways such as arginine degradation VI (arginase 2 pathway) can also contribute to arginine degradation [PMID 18419821, 9576796].
